Organism: Ilumatobacter coccineus YM16-304, genome GCF_000348785.1 (Actinomycetota); 2 of 12 orthologous groups of one pathway present.

- CpaF, Flp/Tad pilus assembly ATPase CpaF/TadA (COG4962): YM304_RS00670 (WP_015439696.1, 466 aa), YM304_RS01830 (WP_015439923.1, 373 aa)
- TadB, Flp/Tad pilus assembly platform protein TadB (COG4965): YM304_RS00660 (WP_015439694.1, 295 aa), YM304_RS00665 (WP_015439695.1, 286 aa), YM304_RS01820 (WP_015439921.1, 244 aa), YM304_RS21745 (WP_015439922.1, 249 aa)
Not found in this genome: CpaA (COG4960), CpaB (COG3745), CpaC (COG4964), CpaE (COG4963), Flp (COG3847), RcpB (COG6008), TadC (COG2064), TadD (COG5010), TadE (COG4961), TadF (COG6007)

Pathway or system: Flp/Tad pili.
